Tricarboxylic acid cycle in Hymenobacter swuensis DY53

Class: Carbohydrate metabolism. Proteins placed by automatic annotation (unreviewed entries).

Sub-pathway: (S)-malate from fumarate
Step 1 of 1: fumarate hydratase (EC 4.2.1.2). Genes: fumC (Hsw_4141, W8FAR5)
  (S)-malate = fumarate + H2O [RHEA:12460]

Sub-pathway: oxaloacetate from (S)-malate (quinone route)
Step 1 of 1: malate dehydrogenase (quinone) (EC 1.1.5.4). Genes: mqo (Hsw_1400, W8F5I9)
  (S)-malate + a quinone = a quinol + oxaloacetate [RHEA:46012]

Sub-pathway: isocitrate from oxaloacetate
Step 1 of 2: citrate synthase (unknown stereospecificity) (EC 2.3.3.16); citrate (Si)-synthase (EC 2.3.3.1). Genes: Hsw_2055 (W8F7E0)
  oxaloacetate + acetyl-CoA + H2O = citrate + CoA + H(+) [RHEA:16845]
Step 2 of 2: aconitate hydratase (EC 4.2.1.3). Genes: Hsw_1203 (W8EW69)
  citrate = D-threo-isocitrate [RHEA:10336]

Sub-pathway: succinate from succinyl-CoA (ligase route)
Step 1 of 1: succinate--CoA ligase (ADP-forming) (EC 6.2.1.5); succinate--CoA ligase (GDP-forming) (EC 6.2.1.4). Genes: sucC (Hsw_1263, W8EWB9), sucD (Hsw_0647, W8EWT1)
  succinate + ATP + CoA = succinyl-CoA + ADP + phosphate [RHEA:17661]
  GTP + succinate + CoA = succinyl-CoA + GDP + phosphate [RHEA:22120]
